MapMan bin: Protein homeostasis > ubiquitin-proteasome system > N-degron pathways > Arg/N-degron pathway > Arg/N-recognin activities > type-II-residues E3 ubiquitin ligase (PRT1)
Species: Carica papaya
Database: MapMan bin assignment (PLAZA 5.0)
Identifier: 19.2.1.2.2.2
Parent bin: Protein homeostasis > ubiquitin-proteasome system > N-degron pathways > Arg/N-degron pathway > Arg/N-recognin activities

Genes assigned to this bin (2):
- Cpa.g.sc494.2
- Cpa.g.sc8.160
